Chromatin organisation > DNA methylation > RNA-independent DNA methylation > ASI1-AIPP1-EDM2 chromatin silencing regulator complex > component AIPP1/EDM3
Cucumis sativus L., MapMan bin assignment (PLAZA 5.0)

Identifier: 12.5.2.5.2
Parent bin: Chromatin organisation > DNA methylation > RNA-independent DNA methylation > ASI1-AIPP1-EDM2 chromatin silencing regulator complex

Genes assigned to this bin (1):
- CsaV3_6G002030
